# Pantothenate and CoA biosynthesis - Candidatus Annandia adelgestsuga
KEGG pathway aade00770
Organism: Candidatus Annandia adelgestsuga (Prokaryotes > Bacteria > Enterobacteria > Annandia)
Genes are placed on KEGG's reference pathway by orthology. The organism may not use every step.
Only part of this genome's gene assignments is listed here.
Class: Metabolism > Metabolism of cofactors and vitamins

## Reactions
- CoA + Apo-[acyl-carrier protein] => Acyl-carrier protein + Adenosine 3',5'-bisphosphate. CoA + Apo-[acyl-carrier protein] <=> Adenosine 3',5'-bisphosphate + Acyl-carrier protein (R01625, EC 2.7.8.7). Catalysed by holo-[acyl-carrier protein] synthase: acpS (C3B56_00244).
- Pyruvate => (S)-2-Acetolactate. (S)-2-Acetolactate + CO2 <=> 2 Pyruvate (R00226, EC 2.2.1.6). Catalysed by acetolactate synthase I/II/III large subunit: ilvG (C3B56_00071); acetolactate synthase II small subunit: ilvM (C3B56_00070).
- (S)-2-Acetolactate => (R)-2,3-Dihydroxy-3-methylbutanoate. (R)-2,3-Dihydroxy-3-methylbutanoate + NADP+ <=> (S)-2-Acetolactate + NADPH + H+ (R04439, EC 1.1.1.86). Catalysed by ketol-acid reductoisomerase: ilvC (C3B56_00068).
- (R)-2,3-Dihydroxy-3-methylbutanoate => 3-Methyl-2-oxobutanoic acid. (R)-2,3-Dihydroxy-3-methylbutanoate <=> 3-Methyl-2-oxobutanoic acid + H2O (R04441, EC 4.2.1.9). Catalysed by dihydroxy-acid dehydratase: ilvD (C3B56_00069).
